Peptidoglycan biosynthesis in Actinobacillus succinogenes 130Z

Class: Cell wall biogenesis. Proteins placed by automatic annotation (unreviewed entries).

Member: UDP-N-acetylmuramate dehydrogenase (EC 1.3.1.98). Genes: murB (Asuc_0451, A6VLI0)
  UDP-N-acetyl-alpha-D-muramate + NADP(+) = UDP-N-acetyl-3-O-(1-carboxyvinyl)-alpha-D-glucosamine + NADPH + H(+) [RHEA:12248]
Member: glutamate racemase (EC 5.1.1.3). Genes: murI (Asuc_0854, A6VMM7)
  L-glutamate = D-glutamate [RHEA:12813]
Member: UDP-N-acetylmuramoyl-L-alanine--D-glutamate ligase (EC 6.3.2.9). Genes: murD (Asuc_1934, A6VQN5)
  UDP-N-acetyl-alpha-D-muramoyl-L-alanine + D-glutamate + ATP = UDP-N-acetyl-alpha-D-muramoyl-L-alanyl-D-glutamate + ADP + phosphate + H(+) [RHEA:16429]
Member: UDP-N-acetylmuramoyl-L-alanyl-D-glutamate--2,6-diaminopimelate ligase (EC 6.3.2.13). Genes: murE (Asuc_1937, A6VQN8)
  UDP-N-acetyl-alpha-D-muramoyl-L-alanyl-D-glutamate + meso-2,6-diaminopimelate + ATP = UDP-N-acetyl-alpha-D-muramoyl-L-alanyl-gamma-D-glutamyl-meso-2,6-diaminopimelate + ADP + phosphate + H(+) [RHEA:23676]
Member: peptidoglycan glycosyltransferase (EC 2.4.99.28). Genes: Asuc_0693 (A6VM69), mrdB (Asuc_0698, A6VM74), Asuc_1028 (A6VN47), mtgA (Asuc_1557, A6VPL4), ftsW (Asuc_1933, A6VQN4)
  [GlcNAc-(1->4)-Mur2Ac(oyl-L-Ala-gamma-D-Glu-L-Lys-D-Ala-D-Ala)](n)-di-trans,octa-cis-undecaprenyl diphosphate + beta-D-GlcNAc-(1->4)-Mur2Ac(oyl-L-Ala-gamma-D-Glu-L-Lys-D-Ala-D-Ala)-di-trans,octa-cis-undecaprenyl diphosphate = [GlcNAc-(1->4)-Mur2Ac(oyl-L-Ala-gamma-D-Glu-L-Lys-D-Ala-D-Ala)](n+1)-di-trans,octa-cis-undecaprenyl diphosphate + di-trans,octa-cis-undecaprenyl diphosphate + H(+) [RHEA:23708]
Member: UDP-N-acetylmuramoyl-tripeptide--D-alanyl-D-alanine ligase (EC 6.3.2.10). Genes: murF (Asuc_1936, A6VQN7)
  D-alanyl-D-alanine + UDP-N-acetyl-alpha-D-muramoyl-L-alanyl-gamma-D-glutamyl-meso-2,6-diaminopimelate + ATP = UDP-N-acetyl-alpha-D-muramoyl-L-alanyl-gamma-D-glutamyl-meso-2,6-diaminopimeloyl-D-alanyl-D-alanine + ADP + phosphate + H(+) [RHEA:28374]
Member: undecaprenyldiphospho-muramoylpentapeptide beta-N-acetylglucosaminyltransferase (EC 2.4.1.227). Genes: murG (Asuc_1932, A6VQN3)
  di-trans,octa-cis-undecaprenyl diphospho-N-acetyl-alpha-D-muramoyl-L-alanyl-D-glutamyl-meso-2,6-diaminopimeloyl-D-alanyl-D-alanine + UDP-N-acetyl-alpha-D-glucosamine = di-trans,octa-cis-undecaprenyl diphospho-[N-acetyl-alpha-D-glucosaminyl-(1->4)]-N-acetyl-alpha-D-muramoyl-L-alanyl-D-glutamyl-meso-2,6-diaminopimeloyl-D-alanyl-D-alanine + UDP + H(+) [RHEA:31227]
Other members. Genes: mrdA (Asuc_0697, A6VM73), Asuc_0700 (A6VM76), Asuc_1085 (A6VNA4), ftsI (Asuc_1938, A6VQN9), murJ (Asuc_2109, A6VR56)
